Organism: Flavobacterium cucumis. Proteins placed by automatic annotation (unreviewed entries).

Sub-pathway: CTP from cytidine
Step 1 of 3: uridine/cytidine kinase (EC 2.7.1.48). Genes: SAMN05443547_0136 (A0A1M7ZSF5)
  cytidine + ATP = CMP + ADP + H(+) [RHEA:24674]
  uridine + ATP = UMP + ADP + H(+) [RHEA:16825]

Pathway: CTP biosynthesis via salvage pathway (pyrimidine metabolism) in Flavobacterium cucumis.
